Organism: Desmospora activa DSM 45169. Proteins placed by automatic annotation (unreviewed entries).

Sub-pathway: heme A from heme O
Step 1 of 1: heme a synthase (EC 1.17.99.9). Genes: ctaA (C8J48_1206, A0A2T4Z9Q4)
  Fe(II)-heme o + 2 A + H2O = Fe(II)-heme a + 2 AH2 [RHEA:63388]

Pathway: heme A biosynthesis (porphyrin-containing compound metabolism) in Desmospora activa DSM 45169.
